A KEGG organism pathway
Organism: Anopheles moucheti (Eukaryotes > Animals > Insects > Diptera)
Derived from the reference map by orthology, which does not show that the pathway is active here.
Only part of this genome's gene assignments is listed here.

## Genes
  DCTN1-p150 (128298220): dynactin 1 [K04648]
  128298423: actin-1 [K05692]
  128298622: actin, muscle-type A2-like [K05692]
  128298819: actin, muscle-type A2-like [K05692]
  128298900: actin-87E [K05692]
  128299011: actin-1-like [K05692]
  128299032: actin-3, muscle-specific-like [K05692]
  128299179: actin, indirect flight muscle-like [K05692]
  128300474: uncharacterized protein LOC128300474 [K05692]
  128304573: actin, muscle [K05692]
  128307303: actin-5C [K05692]
  128297990: tubulin alpha-1 chain-like [K07374]
  128298645: tubulin alpha chain-like [K07374]
  128299520: tubulin alpha-1 chain [K07374]
  128302435: tubulin alpha-8 chain-like [K07374]
  128309491: tubulin alpha-3 chain-like [K07374]
  128298087: tubulin beta-1 chain [K07375]
  betaTub60D (128299162): tubulin beta-3 chain isoform X1 [K07375]
  128301715: tubulin beta chain-like [K07375]
  128303055: tubulin beta chain-like [K07375]
  128305470: tubulin beta chain-like isoform X1 [K07375]
  ninaC (128300168): neither inactivation nor afterpotential protein C [K08834; EC 2.7.11.1]
  128303459: myosin-IIIb-like [K08834; EC 2.7.11.1]
  zip (128305145): myosin heavy chain, non-muscle isoform X1 [K10352]
  Myo31DF (128302321): unconventional myosin ID [K10356]
  Myo61F (128309638): unconventional myosin IC [K10356]
  Myo95E (128310882): unconventional myosin-Ib [K10356]
  didum (128300854): unconventional myosin-Va isoform X1 [K10357]
  jar (128307447): myosin heavy chain 95F [K10358]
  128305915: myosin-VIIa-like [K10359]
  128299417: myosin IX [K10360]
  Myo10A (128305840): unconventional myosin-XV [K10361]
  Mhcl (128297876): myosin XVIII [K10362]
  cpa (128302270): F-actin-capping protein subunit alpha [K10364]
  cpb (128303620): F-actin-capping protein subunit beta [K10365]
  Tm1 (128301409): cingulin isoform X1 [K10373]
  Tm2 (128299369): tropomyosin 2 [K10374]
  gammaTub23C (128302149): tubulin gamma [K10389]
  unc-104 (128299100): kinesin family member 1 [K10392]
  Klp10A (128307030): kinesin family member 2/24 [K10393]
  Klp64D (128309662): kinesin family member 3A [K10394]
  Klp3A (128307097): kinesin family member 4 [K10395]
  Khc (128307405): kinesin heavy chain isoform X1 [K10396; EC 5.6.1.3]
  Klp61F (128302216): kinesin family member 11 [K10398]
  Klp54D (128299193): kinesin family member 12 [K10399]
  Klp67A (128301258): kinesin family member 18A [K10401]
  sub (128303981): kinesin family member 20 [K10402]
  128305101: kinesin family member 26 [K10404]
  128310508: protein claret segregational [K10405; EC 5.6.1.4]
  Klc (128300831): kinesin light chain [K10407]
  128304383: dynein axonemal intermediate chain 1 [K10409]
  Dnali1 (128309842): dynein axonemal light intermediate chain 1 [K10410]
  128305702: dynein axonemal light chain 1-like [K10411]
  ODA-Dnal1 (128310380): dynein axonemal light chain 1 [K10411]
  128304814: dynein axonemal light chain 4 [K10412]
  Dhc64C (128298993): dynein heavy chain, cytoplasmic [K10413]
  btv (128299266): dynein cytoplasmic 2 heavy chain [K10414]
  sw (128306383): dynein cytoplasmic 1 intermediate chain [K10415]
  128304848: dynein cytoplasmic 2 light intermediate chain [K10417]
  128299049: dynein light chain LC8-type [K10418]
  Dlc90F (128309837): dynein light chain Tctex-type 1/3 [K10420]
  DCTN2-p50 (128299916): dynactin 2 [K10424]
  DCTN3-p24 (128296981): dynactin 3 [K10425]
  DCTN4-p62 (128306468): dynactin 4 [K10426]
  DCTN5-p25 (128302232): dynactin 5 [K10427]
  DCTN6-p27 (128304038): dynactin 6 [K10428]
  wupA (128307321): troponin I, cardiac muscle [K12044]
  TpnT (128297483): troponin T, fast skeletal muscle [K12046]
  Mlc-c (128305376): myosin-2 essential light chain isoform X1 [K12751]
  128298745: myosin regulatory light chain 7 [K12754]
  128303030: myosin regulatory light chain-like [K12757]
  128306533: myosin regulatory light chain sqh-like [K12757]
  128309227: myosin regulatory light chain sqh [K12757]
  hook (128301231): protein HOOK3 [K16536]
  Arp1 (128299304): actin-related protein 1 [K16575]
  Arp10 (128297398): actin-related protein 10 [K16576]
  128309890: BICD family-like cargo adapter [K16756]
  pav (128301955): kinesin family member 23 [K17387]
  Mhc (128301480): myosin heavy chain 6/7 [K17751]
  Khc-73 (128304297): kinesin family member 13 [K17914]
  neb (128305390): kinesin family member 14 [K17915]
  Klp98A (128297213): kinesin family member 16B [K17916]
  Klp68D (128310288): kinesin family member 3B [K20196]
  Kif3C (128310327): kinesin family member 17 [K20198]
  Klp31E (128301185): kinesin family member 21 [K24185]
  128302939: dynein axonemal intermediate chain 4 [K24723]
  Kap3 (128307425): kinesin-associated protein 3 [K25388]
  Kif19A (128307243): kinesin family member 19 [K26157]

The pathway described above: Motor proteins - Anopheles moucheti
KEGG pathway amou04814
Class: Cellular Processes > Cell motility
